# Sulfur metabolism - Victivallales bacterium CCUG 44730
KEGG pathway vbc00920
Organism: Victivallales bacterium CCUG 44730 (Prokaryotes > Bacteria > Lentisphaerota > unclassified Victivallales)
Projected from a reference pathway through KEGG orthologs, so not all of it need apply to this organism.
Class: Metabolism > Energy metabolism

## Cysteine biosynthesis, serine => cysteine (module M00021, complete in this genome)
(1) L-Serine => O-Acetyl-L-serine. L-Serine + Acetyl-CoA <=> O-Acetyl-L-serine + CoA (R00586, EC 2.3.1.30). Catalysed by serine O-acetyltransferase: C5Q97_19815, C5Q97_06510.
(2) O-Acetyl-L-serine + Hydrogen sulfide => L-Cysteine. O-Acetyl-L-serine + Hydrogen sulfide <=> L-Cysteine + Acetate (R00897, EC 2.5.1.47). Catalysed by cysteine synthase: cysK (C5Q97_20480), cysK (C5Q97_20895), cysK (C5Q97_01545).

## Further reactions
- Sulfite <=> Hydrogen sulfide. Hydrogen sulfide + 6 Oxidized ferredoxin + 3 H2O <=> Sulfite + 6 Reduced ferredoxin + 6 H+ (R00859, EC 1.8.7.1). Catalysed by sulfite reductase (ferredoxin): C5Q97_00625.
- 3'-Phosphoadenylyl sulfate => Adenylyl sulfate. 3'-Phosphoadenylyl sulfate + H2O <=> Adenylyl sulfate + Orthophosphate (R00508, EC 3.1.3.7). Catalysed by bifunctional oligoribonuclease and PAP phosphatase NrnA: C5Q97_17370.
- L-Homoserine => O-Succinyl-L-homoserine. Succinyl-CoA + L-Homoserine <=> CoA + O-Succinyl-L-homoserine (R01777, EC 2.3.1.46). Catalysed by homoserine O-acetyltransferase/O-succinyltransferase: C5Q97_17045.

## Modules complete in this genome
- Cysteine biosynthesis, serine => cysteine (M00021)
